MapMan bin: Nucleotide metabolism > deoxynucleotides > catabolism
Species: Selaginella moellendorffii
Database: MapMan bin assignment (PLAZA 5.0)
Identifier: 6.3.3
Parent bin: Nucleotide metabolism > deoxynucleotides
Child terms with annotated genes: Nucleotide metabolism > deoxynucleotides > catabolism > dCMP deaminase (3); Nucleotide metabolism > deoxynucleotides > catabolism > deoxyuridine triphosphatase (DUT) (1); Nucleotide metabolism > deoxynucleotides > catabolism > deoxyguanidine triphosphatase (VEN4) (3)

Nucleotide metabolism > deoxynucleotides > catabolism > dCMP deaminase (3):
SMO116G0330, SMO199G0092, SMO361G0344

Nucleotide metabolism > deoxynucleotides > catabolism > deoxyuridine triphosphatase (DUT) (1):
SMO146G0275

Nucleotide metabolism > deoxynucleotides > catabolism > deoxyguanidine triphosphatase (VEN4) (3):
- SMO356G0066
- SMO141G0095
- SMO170G0050
